Glutathione biosynthesis in Monodon monoceros

Class: Sulfur metabolism. Proteins placed by automatic annotation (unreviewed entries).

Sub-pathway: glutathione from L-cysteine and L-glutamate
Step 1 of 2: glutamate--cysteine ligase (EC 6.3.2.2). Genes: GCLC (A0A8C6BSH4)
  L-cysteine + L-glutamate + ATP = gamma-L-glutamyl-L-cysteine + ADP + phosphate + H(+) [RHEA:13285]
Step 2 of 2: glutathione synthase (EC 6.3.2.3). Genes: GSS (A0A8C6AH77)
  gamma-L-glutamyl-L-cysteine + glycine + ATP = glutathione + ADP + phosphate + H(+) [RHEA:13557]
Step 2 of 2: glutathione synthase (EC 6.3.2.3). Genes: GSS (A0A8C6AH59)
  gamma-L-glutamyl-L-cysteine + glycine + ATP = glutathione + ADP + phosphate + H(+) [RHEA:13557]
  gamma-L-glutamyl-(2S)-2-aminobutanoate + glycine + ATP = ophthalmate + ADP + phosphate + H(+) [RHEA:72075]

Not placed at a step:
Other members. Genes: GCLM (A0A8C6B5H4)
